EMBL GEMs Bacillus acidicola FJAT 2406: Inorganic Ion Transport and Metabolism
Organism: Bacillus acidicola FJAT 2406
31 reactions and 11 genes.
The model file names no subsystems; reactions are grouped by the subsystem or pathway that their identifiers have in BiGG, VMH, KEGG or MetaCyc, so a group may be only a fragment of its pathway.

1. Chloride transport out via proton antiport (2:1) (periplasm) (CLt3_2pp)
   H+ [cytosol] + 2 Chloride [periplasm] -> 2 Chloride [cytosol] + H+ [periplasm]

2. Cuprous Oxidase (Cu+1) (CU1Opp), EC 1.16.3
   4 Cu+ + 4 H+ + O2 -> 4 Cu2+ + 2 H2O  (periplasm)
   Genes: WP_066264095.1 or WP_066266721.1 or WP_066268509.1

3. Copper transport in via permease (no H+) (CU2tpp)
   Cu2+ [periplasm] -> Cu2+ [cytosol]
   Genes: WP_066269723.1

4. Copper (Cu+2) ABC transporter (periplasm) (CU2abcpp), EC 3.6.3.4
   ATP [cytosol] + Cu2+ [cytosol] + H2O [cytosol] -> ADP [cytosol] + H+ [cytosol] + Phosphate [cytosol] + Cu2+ [periplasm]
   Genes: WP_066269603.1

5. Mercury (Hg+2) ABC transporter (periplasm) (HG2abcpp)
   ATP [cytosol] + H2O [cytosol] + Hg2+ [cytosol] -> ADP [cytosol] + H+ [cytosol] + Phosphate [cytosol] + Hg2+ [periplasm]
   Genes: WP_066269603.1

6. Mercury (Hg+2) transport out via proton antiport (periplasm) (HG2t3pp)
   Hg2+ [cytosol] + H+ [periplasm] -> H+ [cytosol] + Hg2+ [periplasm]
   Genes: WP_066262371.1

7. Potassium transport out via proton antiport (periplasm) (Kt3pp)
   Potassium [cytosol] + H+ [periplasm] -> H+ [cytosol] + Potassium [periplasm]
   Genes: WP_066265248.1

8. Magnesium (Mg+2) ABC transporter (ubtake, periplasm) (MG2uabcpp), EC 3.6.3.2
   ATP [cytosol] + H2O [cytosol] + Magnesium [periplasm] -> ADP [cytosol] + H+ [cytosol] + Magnesium [cytosol] + Phosphate [cytosol]
   Genes: WP_066269929.1

9. Sodium transport out via proton antiport (cytoplasm to periplasm) (NAt3pp)
   Sodium [cytosol] + H+ [periplasm] -> H+ [cytosol] + Sodium [periplasm]
   Genes: WP_066265248.1

10. Ammonia reversible transport (periplasm) (NH4tpp)
   Ammonium [periplasm] <-> Ammonium [cytosol]
   Genes: none (spontaneous)

11. Nickle (Ni+2) ABC transporter (periplasm) (NI2abcpp), EC 3.6.3.24
   ATP [cytosol] + H2O [cytosol] + Nickel [cytosol] -> ADP [cytosol] + H+ [cytosol] + Phosphate [cytosol] + Nickel [periplasm]
   Genes: WP_066269603.1

12. Nickle (Ni+2) transport out via proton antiport (periplasm) (NI2t3pp)
   Nickel [cytosol] + H+ [periplasm] -> H+ [cytosol] + Nickel [periplasm]
   Genes: WP_066262371.1

13. Nitrate transport in via nitrite antiport (periplasm) (NO3t7pp)
   Nitrite [cytosol] + Nitrate [periplasm] -> Nitrate [cytosol] + Nitrite [periplasm]

14. O2 transport via diffusion (periplasm) (O2tpp)
   O2 [periplasm] <-> O2 [cytosol]
   Genes: none (spontaneous)

15. Sulfate transport in via proton symport (periplasm to cytoplasm) (SO4t2pp)
   H+ [periplasm] + Sulfate [periplasm] -> H+ [cytosol] + Sulfate [cytosol]

16. Cadmium (Cd+2) ABC transporter (periplasm) (CD2abcpp), EC 3.6.3.46
   ATP [cytosol] + Cadmium [cytosol] + H2O [cytosol] -> ADP [cytosol] + H+ [cytosol] + Phosphate [cytosol] + Cadmium [periplasm]
   Genes: WP_066269603.1

17. Cadmium (+2) transport in via permease (no H+) (CD2tpp)
   Cadmium [periplasm] -> Cadmium [cytosol]
   Genes: WP_066269723.1

18. Cadmium (Cd+2) transport out via proton antiport (periplasm) (CD2t3pp)
   Cadmium [cytosol] + H+ [periplasm] -> H+ [cytosol] + Cadmium [periplasm]
   Genes: WP_066262371.1

19. Cobalt (Co+2) ABC transporter (periplasm) (COBALT2abcpp)
   ATP [cytosol] + Co2+ [cytosol] + H2O [cytosol] -> ADP [cytosol] + H+ [cytosol] + Phosphate [cytosol] + Co2+ [periplasm]
   Genes: WP_066269603.1

20. Cobalt transport in via permease (no H+) (COBALT2tpp)
   Co2+ [periplasm] -> Co2+ [cytosol]
   Genes: WP_066269723.1

21. Cobalt (Co+2) transport out via proton antiport (periplasm) (COBALT2t3pp)
   Co2+ [cytosol] + H+ [periplasm] -> H+ [cytosol] + Co2+ [periplasm]
   Genes: WP_066262371.1

22. Iron (II) transport via ABC system (periplasm) (FE2abcpp)
   ATP [cytosol] + H2O [cytosol] + Fe2+ [periplasm] -> ADP [cytosol] + Fe2+ [cytosol] + H+ [cytosol] + Phosphate [cytosol]
   Genes: WP_066261863.1 or WP_066265056.1

23. Iron (Fe+2) transport out via proton antiport (periplasm) (FE2t3pp)
   Fe2+ [cytosol] + H+ [periplasm] -> H+ [cytosol] + Fe2+ [periplasm]
   Genes: WP_066262371.1

24. Iron (II) transport in via proton symport (periplasm) (FE2t2pp)
   Fe2+ [periplasm] + H+ [periplasm] -> Fe2+ [cytosol] + H+ [cytosol]
   Genes: WP_066270989.1

25. Iron (+2) transport in via permease (no H+) (FE2tpp)
   Fe2+ [periplasm] -> Fe2+ [cytosol]
   Genes: WP_066269723.1

26. Ferroxidase (FEROpp), EC 1.16.3.1
   4 Fe2+ + 4 H+ + O2 -> 4 Fe3+ + 2 H2O  (periplasm)
   Genes: WP_066264095.1 or WP_066266721.1 or WP_066268509.1

27. Manganese (Mn+2) transport out via proton antiport (periplasm) (MN2t3pp)
   Mn2+ [cytosol] + H+ [periplasm] -> H+ [cytosol] + Mn2+ [periplasm]
   Genes: WP_066262371.1

28. Manganese transport in via permease (no H+) (MN2tpp)
   Mn2+ [periplasm] -> Mn2+ [cytosol]
   Genes: WP_066269723.1

29. Zinc (Zn+2) ABC transporter, efflux (periplasm) (ZN2abcpp), EC 3.6.3.5
   ATP [cytosol] + H2O [cytosol] + Zinc [cytosol] -> ADP [cytosol] + H+ [cytosol] + Phosphate [cytosol] + Zinc [periplasm]
   Genes: WP_066269603.1

30. Zinc transport in via permease (no H+) (ZN2tpp)
   Zinc [periplasm] -> Zinc [cytosol]
   Genes: WP_066269723.1

31. Zinc (Zn+2) transport out via proton antiport (periplasm) (ZN2t3pp)
   Zinc [cytosol] + H+ [periplasm] -> H+ [cytosol] + Zinc [periplasm]
   Genes: WP_066262371.1

Genes: WP_066269603.1, WP_066262371.1, WP_066269723.1, WP_066264095.1, WP_066266721.1, WP_066268509.1, WP_066261863.1, WP_066265056.1, WP_066270989.1, WP_066265248.1, WP_066269929.1